A KEGG organism pathway
Organism: Yersinia intermedia (Prokaryotes > Bacteria > Enterobacteria > Yersinia)
Genes are placed on KEGG's reference pathway by orthology. The organism may not use every step.

[Reaction sequence 1]
Step 1: L-Aspartate => 4-Phospho-L-aspartate. ATP + L-Aspartate <=> ADP + 4-Phospho-L-aspartate (R00480, EC 2.7.2.4). Catalysed by aspartate kinase: CH53_2138; bifunctional aspartokinase / homoserine dehydrogenase 1: CH53_1086; bifunctional aspartokinase / homoserine dehydrogenase 2: CH53_1908.
Step 2: 4-Phospho-L-aspartate => L-Aspartate 4-semialdehyde. L-Aspartate 4-semialdehyde + Orthophosphate + NADP+ <=> 4-Phospho-L-aspartate + NADPH + H+ (R02291, EC 1.2.1.11). Catalysed by aspartate-semialdehyde dehydrogenase: asd (CH53_1585).
Step 3: L-Aspartate 4-semialdehyde <=> L-Homoserine. L-Homoserine + NAD+ <=> L-Aspartate 4-semialdehyde + NADH + H+ (R01773, EC 1.1.1.3). Catalysed by bifunctional aspartokinase / homoserine dehydrogenase 1: CH53_1086; bifunctional aspartokinase / homoserine dehydrogenase 2: CH53_1908. Alternatively: L-Homoserine + NADP+ <=> L-Aspartate 4-semialdehyde + NADPH + H+ (R01775, EC 1.1.1.3). Catalysed by bifunctional aspartokinase / homoserine dehydrogenase 1: CH53_1086; bifunctional aspartokinase / homoserine dehydrogenase 2: CH53_1908.
Step 4: L-Homoserine => O-Phospho-L-homoserine. ATP + L-Homoserine <=> ADP + O-Phospho-L-homoserine (R01771, EC 2.7.1.39). Catalysed by homoserine kinase: thrB (CH53_1085).
Step 5: O-Phospho-L-homoserine => L-Threonine. O-Phospho-L-homoserine + H2O <=> L-Threonine + Orthophosphate (R01466, EC 4.2.3.1). Catalysed by threonine synthase: thrC (CH53_1084).

[Reaction sequence 2]
Step 1: 3-Phospho-D-glycerate <=> 3-Phosphonooxypyruvate. 3-Phospho-D-glycerate + NAD+ <=> 3-Phosphonooxypyruvate + NADH + H+ (R01513, EC 1.1.1.95). Catalysed by D-3-phosphoglycerate dehydrogenase / 2-oxoglutarate reductase: serA (CH53_2613).
Step 2: 3-Phosphonooxypyruvate <=> O-Phospho-L-serine. O-Phospho-L-serine + 2-Oxoglutarate <=> 3-Phosphonooxypyruvate + L-Glutamate (R04173, EC 2.6.1.52). Catalysed by phosphoserine aminotransferase: serC (CH53_157).
Step 3: O-Phospho-L-serine => L-Serine. O-Phospho-L-serine + H2O <=> L-Serine + Orthophosphate (R00582, EC 3.1.3.3). Catalysed by phosphoserine phosphatase: serB (CH53_1112).

[Reaction sequence 3]
Step 1: Glycine + Lipoylprotein <=> [Protein]-S8-aminomethyldihydrolipoyllysine + CO2 (R03425, EC 1.4.4.2). Catalysed by glycine cleavage system P protein (glycine dehydrogenase): gcvP (CH53_2622).
Step 2: [Protein]-S8-aminomethyldihydrolipoyllysine + Tetrahydrofolate <=> Dihydrolipoylprotein + 5,10-Methylenetetrahydrofolate + Ammonia (R04125, EC 2.1.2.10). Catalysed by glycine cleavage system T protein (aminomethyltransferase): gcvT (CH53_2620).
Step 3: Dihydrolipoylprotein => Lipoylprotein. Dihydrolipoylprotein + NAD+ <=> Lipoylprotein + NADH + H+ (R03815, EC 1.8.1.4). Catalysed by dihydrolipoyl dehydrogenase: CH53_1926, lpdA (CH53_993).
Step 4: From the substrate of step 2: Glycine + Tetrahydrofolate => Ammonia + 5,10-Methylenetetrahydrofolate. Glycine + Tetrahydrofolate + NAD+ <=> 5,10-Methylenetetrahydrofolate + Ammonia + CO2 + NADH + H+ (R01221, EC 1.4.1.27). Catalysed by glycine cleavage system P protein (glycine dehydrogenase): gcvP; dihydrolipoyl dehydrogenase: CH53_1926, lpdA; glycine cleavage system T protein (aminomethyltransferase): gcvT; glycine cleavage system H protein: gcvH (CH53_2621).

[Reaction sequence 4]
Step 1: L-Serine + L-Homocysteine => L-Cystathionine. L-Serine + L-Homocysteine <=> L-Cystathionine + H2O (R01290, EC 4.2.1.22). Catalysed by cystathionine beta-synthase: CH53_217.
Step 2: L-Cystathionine <=> L-Cysteine. L-Cystathionine + H2O <=> L-Cysteine + Ammonia + 2-Oxobutanoate (R01001, EC 4.4.1.1). Catalysed by cystathionine gamma-lyase: CH53_218, metB (CH53_471).

[Further reactions]
  Glycine <=> L-Serine. 5,10-Methylenetetrahydrofolate + Glycine + H2O <=> Tetrahydrofolate + L-Serine (R00945, EC 2.1.2.1). Catalysed by glycine hydroxymethyltransferase: glyA (CH53_654).
  L-Serine => Pyruvate. L-Serine <=> Pyruvate + Ammonia (R00220, EC 4.3.1.17, 4.3.1.19). Catalysed by L-serine dehydratase: CH53_215, CH53_4351; threonine dehydratase: ilvA (CH53_1393), CH53_1718, ilvA (CH53_1954).
  L-Threonine <=> Glycine. L-Threonine <=> Glycine + Acetaldehyde (R00751, EC 4.1.2.48). Catalysed by threonine aldolase: ltaE (CH53_187).
  Glycine <=> L-2-Amino-3-oxobutanoic acid. Acetyl-CoA + Glycine <=> CoA + L-2-Amino-3-oxobutanoic acid (R00371, EC 2.3.1.29). Catalysed by glycine C-acetyltransferase: kbl (CH53_1868).
  Glycine <=> L-Allothreonine. L-Allothreonine <=> Glycine + Acetaldehyde (R06171, EC 4.1.2.48). Catalysed by threonine aldolase: ltaE.
  L-Allothreonine => L-2-Amino-3-oxobutanoic acid. L-Allothreonine + NADP+ <=> L-2-Amino-3-oxobutanoic acid + NADPH + H+ (R10851, EC 1.1.1.381). Catalysed by 3-hydroxy acid dehydrogenase / malonic semialdehyde reductase: ydfG (CH53_3974).
  L-Threonine => 2-Oxobutanoate. L-Threonine <=> 2-Oxobutanoate + Ammonia (R00996, EC 4.3.1.19). Catalysed by threonine dehydratase: ilvA, CH53_1718.
  L-Threonine => L-2-Amino-3-oxobutanoic acid. L-Threonine + NAD+ <=> L-2-Amino-3-oxobutanoic acid + NADH + H+ (R01465, EC 1.1.1.103). Catalysed by threonine 3-dehydrogenase: tdh (CH53_1869).
  L-Serine <=> D-Serine (R00589, EC 5.1.1.10). Catalysed by amino-acid racemase: CH53_426.
  D-Serine <=> Pyruvate. D-Serine <=> Pyruvate + Ammonia (R00221, EC 4.3.1.18). Catalysed by D-serine dehydratase: dsdA (CH53_875).
  L-Serine => L-Cysteine. L-Serine + Hydrogen sulfide <=> L-Cysteine + H2O (R00891, EC 4.2.1.22). Catalysed by cystathionine beta-synthase: CH53_217.
  L-Serine => Phosphatidylserine. CDP-diacylglycerol + L-Serine <=> CMP + Phosphatidylserine (R01800, EC 2.7.8.8). Catalysed by CDP-diacylglycerol---serine O-phosphatidyltransferase: pssA (CH53_2759).
  L-Serine => L-Tryptophan. L-Serine + Indoleglycerol phosphate <=> L-Tryptophan + D-Glyceraldehyde 3-phosphate + H2O (R02722, EC 4.2.1.20). Catalysed by tryptophan synthase alpha chain: trpA (CH53_3894); tryptophan synthase beta chain: trpB (CH53_3895).
  D-Glycerate <=> Hydroxypyruvate. D-Glycerate + NAD+ <=> Hydroxypyruvate + NADH + H+ (R01388, EC 1.1.1.81). Catalysed by glyoxylate/hydroxypyruvate/2-ketogluconate reductase: ghrB (CH53_1704); glyoxylate/hydroxypyruvate reductase: CH53_3774.
  D-Glycerate <=> Hydroxypyruvate. D-Glycerate + NADP+ <=> Hydroxypyruvate + NADPH + H+ (R01392, EC 1.1.1.79, 1.1.1.81). Catalysed by glyoxylate/hydroxypyruvate/2-ketogluconate reductase: ghrB; glyoxylate/hydroxypyruvate reductase: CH53_3774.
  D-Glycerate => 2-Phospho-D-glycerate. D-Glycerate + ATP <=> 2-Phospho-D-glycerate + ADP (R08572, EC 2.7.1.165). Catalysed by glycerate 2-kinase: glxK (CH53_64), CH53_1377.
  2-Phospho-D-glycerate <=> 3-Phospho-D-glycerate (R01518, EC 5.4.2.11, 5.4.2.12). Catalysed by 2,3-bisphosphoglycerate-dependent phosphoglycerate mutase: gpmA (CH53_3168); 2,3-bisphosphoglycerate-independent phosphoglycerate mutase: gpmI (CH53_1872); 2,3-bisphosphoglycerate-dependent phosphoglycerate mutase: CH53_1090.

The pathway described above: Glycine, serine and threonine metabolism - Yersinia intermedia
KEGG pathway yin00260
Class: Metabolism > Amino acid metabolism

[Modules complete in this genome]
  Serine biosynthesis, glycerate-3P => serine (M00020)
  Cysteine biosynthesis, homocysteine + serine => cysteine (M00338)
  Threonine biosynthesis, aspartate => homoserine => threonine (M00018)
  Glycine cleavage system (M00621)
